EMBL GEMs Deinococcus gobiensis I 0: Transport, Outer Membrane
Organism: Deinococcus gobiensis I 0
15 reactions and 2 genes.
The model file names no subsystems; reactions are grouped by the subsystem or pathway that their identifiers have in BiGG, VMH, KEGG or MetaCyc, so a group may be only a fragment of its pathway.

1. 3,4DHBZt2
   3,4-Dihydroxybenzoate [extracellular space] <-> 3,4-Dihydroxybenzoate [periplasm]

2. 3OXOADPt LPAREN ex RPAREN
   3-Oxoadipate [extracellular space] <-> 3-Oxoadipate [periplasm]

3. 4-Hydroxybenzoate transport (extracellular)
   4-Hydroxybenzoate [extracellular space] <-> 4-Hydroxybenzoate [periplasm]
   Genes: WP_014683504.1

4. Arsenate transporter (extracellular to periplasm)
   Arsenate [extracellular space] <-> Arsenate [periplasm]
   Genes: WP_014683504.1

5. Butanol transport via diffusion (extracellular to periplasm)
   Butanol [extracellular space] <-> Butanol [periplasm]
   Genes: WP_014683504.1

6. Benzoate transport via diffusion (extracellular to periplasm)
   Benzoate [extracellular space] <-> Benzoate [periplasm]
   Genes: WP_014683504.1

7. Deoxyadenosine transport via diffusion (extracellular to periplasm)
   Deoxyadenosine [extracellular space] <-> Deoxyadenosine [periplasm]

8. Deoxycytidine transport via diffusion (extracellular to periplasm)
   Deoxycytidine [extracellular space] <-> Deoxycytidine [periplasm]

9. Guanine transport via diffusion (extracellular to periplasm)
   Guanine [extracellular space] <-> Guanine [periplasm]
   Genes: WP_014683504.1

10. Hexadecanoate transport via facilitated irreversible diffusion (extracellular to periplasm)
   Hexadecanoate (n-C16:0) [extracellular space] -> Hexadecanoate (n-C16:0) [periplasm]

11. 4-hydroxyphenylacetate transport via diffusion (extracellular to periplasm)
   4-Hydroxyphenylacetate [extracellular space] <-> 4-Hydroxyphenylacetate [periplasm]
   Genes: WP_014695730.1

12. Inosine transport via diffusion (extracellular to periplasm)
   Inosine [extracellular space] <-> Inosine [periplasm]

13. Oxalate:Formate antiporter (extracellular to periplasm)
   Oxalate [extracellular space] <-> Oxalate [periplasm]
   Genes: WP_014683504.1

14. Toluene  outer membrane porin transport
   Toluene [extracellular space] <-> Toluene [periplasm]
   Genes: WP_014683504.1

15. Uridine transport via diffusion (extracellular to periplasm)
   Uridine [extracellular space] <-> Uridine [periplasm]